Apoptosis - fly - Anopheles darlingi (American malaria mosquito)
KEGG pathway adar04214
Organism: Anopheles darlingi (American malaria mosquito) (Eukaryotes > Animals > Insects > Diptera)
Derived from the reference map by orthology, which does not show that the pathway is active here.
Only part of this genome's gene assignments is listed here.
Class: Cellular Processes > Cell growth and death

## Interactions and regulation (reference wiring, genes placed by orthology)
  Key: -> activation, -| inhibition, => induced expression, =| repressed expression, --- binding, -+- dissociation, ..> indirect effect, -/- lost interaction, ... state change.
  usp => Dronc
  Egfr -> Ras85D
  Ras85D -> 125953268 [BRAF]
  125953268 [BRAF] -> rl
  Traf4 -> Ask1
  egr -> wgn
  wgn -> Traf6
  Traf6 -> Tak1
  Tak1 -> 125948147 [MAP2K7] (phosphorylation)
  Jra => puc
  kay => puc

## Genes
  bic (125956826): nascent polypeptide-associated complex subunit beta [K01527]
  Traf6 (125952261): TNF receptor-associated factor 6 [K03175; EC 2.3.2.27]
  eIF5 (125957754): translation initiation factor 5 [K03262]
  Egfr (125959719): epidermal growth factor receptor [K04361; EC 2.7.10.1]
  125953268: B-Raf proto-oncogene serine/threonine-protein kinase [K04365; EC 2.7.11.1]
  rl (125959043): mitogen-activated protein kinase 1/3 [K04371; EC 2.7.11.24]
  125953342: caspase 8 [K04398; EC 3.4.22.61]
  Ask1 (125954718): mitogen-activated protein kinase kinase kinase 5 [K04426; EC 2.7.11.25]
  Tak1 (125951133): mitogen-activated protein kinase kinase kinase 7 [K04427; EC 2.7.11.25]
  125948147: mitogen-activated protein kinase kinase 7 [K04431; EC 2.7.12.2]
  Jra (125957667): transcription factor AP-1 [K04448]
  AIF (125948393): apoptosis-inducing factor 1 [K04727; EC 1.-.-.-]
  125956775: translocator protein [K05770]
  Marf (125950871): mitofusin 2 [K06030; EC 3.6.5.-]
  125953321: serine/threonine-protein kinase ATR [K06640; EC 2.7.11.1]
  Ras85D (125949428): GTPase KRas [K07827]
  Miro (125952639): mitochondrial Rho GTPase 1 [K07870; EC 3.6.5.-]
  HtrA2 (125949623): HtrA serine peptidase 2 [K08669; EC 3.4.21.108]
  125950125: cytochrome c [K08738]
  wts (125948781): serine/threonine-protein kinase LATS1/2 [K08791; EC 2.7.11.1]
  PEK (125950965): eukaryotic translation initiation factor 2-alpha kinase 3 [K08860; EC 2.7.11.1]
  kay (125947986): fos-like antigen, invertebrate [K09031]
  Traf4 (125950788): TNF receptor-associated factor 4 [K09848]
  Bruce (125951264): baculoviral IAP repeat-containing protein 6 (apollon) [K10586; EC 2.3.2.23]
  usp (125948868): nuclear receptor subfamily 2 group B member 4 [K14030]
  egr (125955009): eiger [K16678]
  wgn (125948141): wengen [K16679]
  sav (125949292): scaffold protein salvador [K16686]
  Drp1 (125952045): dynamin 1-like protein [K17065; EC 3.6.5.5]
  Dronc (125951602): caspase Dronc [K20009; EC 3.4.22.-]
  puc (125948583): dual specificity protein phosphatase 10 [K20216; EC 3.1.3.16, 3.1.3.48]
  Parp1 (125959429): poly [ADP-ribose] polymerase 1 [K24070; EC 2.4.2.30]
